Organism: Smittium simulii. Proteins placed by automatic annotation (unreviewed entries).

Sub-pathway: 4-aminobenzoate from chorismate
Step 1 of 2: aminodeoxychorismate synthase (EC 2.6.1.85). Genes: BB561_005014 (A0A2T9YCW3)
  chorismate + L-glutamine = 4-amino-4-deoxychorismate + L-glutamate [RHEA:11672]

Not placed at a step:
Other members. Genes: BB561_005863 (A0A2T9Y7X6)

Pathway: tetrahydrofolate biosynthesis (cofactor biosynthesis) in Smittium simulii.
